RNA biosynthesis > RNA polymerase II-dependent transcription > transcription initiation > TFIIh basal transcription factor complex > core module
Oryza sativa ssp. japonica, MapMan bin assignment (PLAZA 5.0)

Identifier: 15.3.3.5.1
Parent bin: RNA biosynthesis > RNA polymerase II-dependent transcription > transcription initiation > TFIIh basal transcription factor complex
Child terms with annotated genes: RNA biosynthesis > RNA polymerase II-dependent transcription > transcription initiation > TFIIh basal transcription factor complex > core module > component RAD3/XPD (1); RNA biosynthesis > RNA polymerase II-dependent transcription > transcription initiation > TFIIh basal transcription factor complex > core module > component SSL1 (1); RNA biosynthesis > RNA polymerase II-dependent transcription > transcription initiation > TFIIh basal transcription factor complex > core module > component SSL2/XPB (1); RNA biosynthesis > RNA polymerase II-dependent transcription > transcription initiation > TFIIh basal transcription factor complex > core module > component TFB1 (1); RNA biosynthesis > RNA polymerase II-dependent transcription > transcription initiation > TFIIh basal transcription factor complex > core module > component TFB2 (1); RNA biosynthesis > RNA polymerase II-dependent transcription > transcription initiation > TFIIh basal transcription factor complex > core module > component TFB4 (1); RNA biosynthesis > RNA polymerase II-dependent transcription > transcription initiation > TFIIh basal transcription factor complex > core module > component TFB5 (3)

RNA biosynthesis > RNA polymerase II-dependent transcription > transcription initiation > TFIIh basal transcription factor complex > core module > component RAD3/XPD (1):
- LOC4337788 (general transcription and DNA repair factor IIH helicase subunit XPD)

RNA biosynthesis > RNA polymerase II-dependent transcription > transcription initiation > TFIIh basal transcription factor complex > core module > component SSL1 (1):
- LOC4336358 (general transcription factor IIH subunit 2)

RNA biosynthesis > RNA polymerase II-dependent transcription > transcription initiation > TFIIh basal transcription factor complex > core module > component SSL2/XPB (1):
LOC4325640

RNA biosynthesis > RNA polymerase II-dependent transcription > transcription initiation > TFIIh basal transcription factor complex > core module > component TFB1 (1):
- LOC4345313 (general transcription and DNA repair factor IIH subunit TFB1-1)

RNA biosynthesis > RNA polymerase II-dependent transcription > transcription initiation > TFIIh basal transcription factor complex > core module > component TFB2 (1):
LOC4337426

RNA biosynthesis > RNA polymerase II-dependent transcription > transcription initiation > TFIIh basal transcription factor complex > core module > component TFB4 (1):
LOC4328152

RNA biosynthesis > RNA polymerase II-dependent transcription > transcription initiation > TFIIh basal transcription factor complex > core module > component TFB5 (3):
- LOC4338052 (general transcription and DNA repair factor IIH subunit TFB5)
- LOC4343686 (general transcription and DNA repair factor IIH subunit TFB5)
- Os05g0108500
